Organism: Acer truncatum
Source: MapMan bin assignment (PLAZA 5.0)

Genes assigned to this bin (1):
- Atru.chr13.849

MapMan bin: Protein biosynthesis > ribosome biogenesis > small ribosomal subunit (SSU) > SSU processome > pre-40S ribosomal subunit nuclear assembly > UtpA module > assembly factor (UTP4/PCN)
Identifier: 17.1.3.2.1.2.1
Parent bin: Protein biosynthesis > ribosome biogenesis > small ribosomal subunit (SSU) > SSU processome > pre-40S ribosomal subunit nuclear assembly > UtpA module
